Fatty acid synthesis in Psychrobacter glaciei
Subsystem of Psychrobacter_glaciei_S31_bc26_testmultiplegenomes (TheMEMOLab/SalmonMicrobialGenomeAtlas_SMGA), a genome-scale metabolic model of Psychrobacter glaciei. It holds 91 reactions and 28 genes.

1. 10-methyl-3-hydroxy-dodecanoyl-ACP hydro-lyase
   10-methyl-3-hydroxy-dodecanoyl-ACP -> 10-methyl-trans-dodec-2-enoyl-ACP + Water  (cytosol)
   Genes: Psychrobacter_glaciei_S31_bc26__testmultiplegenomes.RAST.CDS.676

2. 10-methyl-trans-dodec-2-enoyl-ACPNAD+ oxidoreductase (A-specific)
   10-methyl-trans-dodec-2-enoyl-ACP + proton + Nicotinamide adenine dinucleotide - reduced -> 10-methyl-dodecanoyl-ACP + Nicotinamide adenine dinucleotide  (cytosol)
   Genes: Psychrobacter_glaciei_S31_bc26__testmultiplegenomes.RAST.CDS.1179

3. 11-methyl-3-hydroxy-dodecanoyl-ACP hydro-lyase
   11-methyl-3-hydroxy-dodecanoyl-ACP -> 11-methyl-trans-dodec-2-enoyl-ACP + Water  (cytosol)
   Genes: Psychrobacter_glaciei_S31_bc26__testmultiplegenomes.RAST.CDS.676

4. 11-methyl-trans-dodec-2-enoyl-ACPNAD+ oxidoreductase (A-specific)
   11-methyl-trans-dodec-2-enoyl-ACP + proton + Nicotinamide adenine dinucleotide - reduced -> 11-methyl-dodecanoyl-ACP + Nicotinamide adenine dinucleotide  (cytosol)
   Genes: Psychrobacter_glaciei_S31_bc26__testmultiplegenomes.RAST.CDS.1179

5. 3-hydroxyacyl-[acyl-carrier-protein] dehydratase (n-C12:1), EC 4.2.1.61
   (R)-3-hydroxy-cis-dodec-5-enoyl-[acyl-carrier protein] -> Water + trans-3-cis-5-dodecenoyl-[acyl-carrier protein]  (cytosol)
   Genes: Psychrobacter_glaciei_S31_bc26__testmultiplegenomes.RAST.CDS.676

6. 3-hydroxyacyl-[acyl-carrier-protein] dehydratase (n-C14:1), EC 4.2.1.61
   (R)-3-hydroxy-cis-myristol-7-eoyl-[acyl-carrier protein] -> Water + trans-3-cis-7-myristoleoyl-[acyl-carrier protein]  (cytosol)
   Genes: Psychrobacter_glaciei_S31_bc26__testmultiplegenomes.RAST.CDS.676

7. 14-methyl-3-hydroxy-hexa-decanoyl-ACP hydro-lyase
   14-methyl-3-hydroxy-hexa-decanoyl-ACP -> 14-methyl-trans-hexa-dec-2-enoyl-ACP + Water  (cytosol)
   Genes: Psychrobacter_glaciei_S31_bc26__testmultiplegenomes.RAST.CDS.676

8. 14-methyl-trans-hexa-dec-2-enoyl-ACPNAD+ oxidoreductase (A-specific)
   14-methyl-trans-hexa-dec-2-enoyl-ACP + proton + Nicotinamide adenine dinucleotide - reduced -> 14-methyl-hexa-decanoyl-ACP + Nicotinamide adenine dinucleotide  (cytosol)
   Genes: Psychrobacter_glaciei_S31_bc26__testmultiplegenomes.RAST.CDS.1179

9. 15-methyl-3-hydroxy-hexa-decanoyl-ACP hydro-lyase
   15-methyl-3-hydroxy-hexa-decanoyl-ACP -> 15-methyl-trans-hexa-dec-2-enoyl-ACP + Water  (cytosol)
   Genes: Psychrobacter_glaciei_S31_bc26__testmultiplegenomes.RAST.CDS.676

10. 15-methyl-trans-hexa-dec-2-enoyl-ACPNAD+ oxidoreductase (A-specific)
   15-methyl-trans-hexa-dec-2-enoyl-ACP + proton + Nicotinamide adenine dinucleotide - reduced -> 15-methyl-hexa-decanoyl-ACP + Nicotinamide adenine dinucleotide  (cytosol)
   Genes: Psychrobacter_glaciei_S31_bc26__testmultiplegenomes.RAST.CDS.1179

11. 4-methyl-3-hydroxy-hexanoyl-ACP hydro-lyase
   4-methyl-3-hydroxy-hexanoyl-ACP -> 4-methyl-trans-hex-2-enoyl-ACP + Water  (cytosol)
   Genes: Psychrobacter_glaciei_S31_bc26__testmultiplegenomes.RAST.CDS.676

12. 4-methyl-trans-hex-2-enoyl-ACPNAD+ oxidoreductase (A-specific)
   4-methyl-trans-hex-2-enoyl-ACP + proton + Nicotinamide adenine dinucleotide - reduced -> 4-methyl-hexanoyl-ACP + Nicotinamide adenine dinucleotide  (cytosol)
   Genes: Psychrobacter_glaciei_S31_bc26__testmultiplegenomes.RAST.CDS.1179

13. 5-methyl-3-hydroxy-hexanoyl-ACP hydro-lyase
   5-methyl-3-hydroxy-hexanoyl-ACP -> 5-methyl-trans-hex-2-enoyl-ACP + Water  (cytosol)
   Genes: Psychrobacter_glaciei_S31_bc26__testmultiplegenomes.RAST.CDS.676

14. 5-methyl-trans-hex-2-enoyl-ACPNAD+ oxidoreductase (A-specific)
   5-methyl-trans-hex-2-enoyl-ACP + proton + Nicotinamide adenine dinucleotide - reduced -> 5-methyl-hexanoyl-ACP + Nicotinamide adenine dinucleotide  (cytosol)
   Genes: Psychrobacter_glaciei_S31_bc26__testmultiplegenomes.RAST.CDS.1179

15. 7-methyl-3-hydroxy-octanoyl-ACP hydro-lyase
   7-methyl-3-hydroxy-octanoyl-ACP -> 7-methyl-trans-oct-2-enoyl-ACP + Water  (cytosol)
   Genes: Psychrobacter_glaciei_S31_bc26__testmultiplegenomes.RAST.CDS.676

16. 7-methyl-trans-oct-2-enoyl-ACPNAD+ oxidoreductase (A-specific)
   7-methyl-trans-oct-2-enoyl-ACP + proton + Nicotinamide adenine dinucleotide - reduced -> 7-methyl-octanoyl-ACP + Nicotinamide adenine dinucleotide  (cytosol)
   Genes: Psychrobacter_glaciei_S31_bc26__testmultiplegenomes.RAST.CDS.1179

17. acyl-CoA dehydrogenase (hexanoyl-CoA), EC 1.3.99.3
   Flavin adenine dinucleotide oxidized + Hexanoyl-CoA (n-C6:0CoA) <-> Flavin adenine dinucleotide reduced + trans-Hex-2-enoyl-CoA  (cytosol)
   Genes: (Psychrobacter_glaciei_S31_bc26__testmultiplegenomes.RAST.CDS.1627 or Psychrobacter_glaciei_S31_bc26__testmultiplegenomes.RAST.CDS.2541 or Psychrobacter_glaciei_S31_bc26__testmultiplegenomes.RAST.CDS.272 or Psychrobacter_glaciei_S31_bc26__testmultiplegenomes.RAST.CDS.1493 or Psychrobacter_glaciei_S31_bc26__testmultiplegenomes.RAST.CDS.2696 or Psychrobacter_glaciei_S31_bc26__testmultiplegenomes.RAST.CDS.919) or Psychrobacter_glaciei_S31_bc26__testmultiplegenomes.RAST.CDS.1149

18. 3-hydroxyacyl-CoA dehydratase (3-hydroxyhexanoyl-CoA), EC 4.2.1.17, 4.2.1.74
   (S)-3-Hydroxyhexanoyl-CoA <-> Water + trans-Hex-2-enoyl-CoA  (cytosol)
   Genes: Psychrobacter_glaciei_S31_bc26__testmultiplegenomes.RAST.CDS.1579 or (Psychrobacter_glaciei_S31_bc26__testmultiplegenomes.RAST.CDS.2249 or Psychrobacter_glaciei_S31_bc26__testmultiplegenomes.RAST.CDS.1707 or Psychrobacter_glaciei_S31_bc26__testmultiplegenomes.RAST.CDS.154 or Psychrobacter_glaciei_S31_bc26__testmultiplegenomes.RAST.CDS.2730 or Psychrobacter_glaciei_S31_bc26__testmultiplegenomes.RAST.CDS.1625)

19. acyl-CoA dehydrogenase (octanoyl-CoA), EC 1.3.3.6, 1.3.8.7, 1.3.8.8
   Flavin adenine dinucleotide oxidized + Octanoyl-CoA (n-C8:0CoA) <-> Flavin adenine dinucleotide reduced + trans-Oct-2-enoyl-CoA  (cytosol)
   Genes: Psychrobacter_glaciei_S31_bc26__testmultiplegenomes.RAST.CDS.272 or Psychrobacter_glaciei_S31_bc26__testmultiplegenomes.RAST.CDS.2541 or Psychrobacter_glaciei_S31_bc26__testmultiplegenomes.RAST.CDS.2696 or Psychrobacter_glaciei_S31_bc26__testmultiplegenomes.RAST.CDS.919 or Psychrobacter_glaciei_S31_bc26__testmultiplegenomes.RAST.CDS.1493 or Psychrobacter_glaciei_S31_bc26__testmultiplegenomes.RAST.CDS.1627

20. 3-hydroxyacyl-CoA dehydratase (3-hydroxyoctanoyl-CoA), EC 4.2.1.17, 4.2.1.74
   (S)-3-Hydroxyoctanoyl-CoA <-> Water + trans-Oct-2-enoyl-CoA  (cytosol)
   Genes: (Psychrobacter_glaciei_S31_bc26__testmultiplegenomes.RAST.CDS.2249 or Psychrobacter_glaciei_S31_bc26__testmultiplegenomes.RAST.CDS.1707 or Psychrobacter_glaciei_S31_bc26__testmultiplegenomes.RAST.CDS.154 or Psychrobacter_glaciei_S31_bc26__testmultiplegenomes.RAST.CDS.2730 or Psychrobacter_glaciei_S31_bc26__testmultiplegenomes.RAST.CDS.1625) or Psychrobacter_glaciei_S31_bc26__testmultiplegenomes.RAST.CDS.1579

21. acyl-CoA dehydrogenase (decanoyl-CoA), EC 1.3.99.3
   Decanoyl-CoA (n-C10:0CoA) + Flavin adenine dinucleotide oxidized <-> trans-Dec-2-enoyl-CoA + Flavin adenine dinucleotide reduced  (cytosol)
   Genes: Psychrobacter_glaciei_S31_bc26__testmultiplegenomes.RAST.CDS.2541 or Psychrobacter_glaciei_S31_bc26__testmultiplegenomes.RAST.CDS.272 or Psychrobacter_glaciei_S31_bc26__testmultiplegenomes.RAST.CDS.1493 or Psychrobacter_glaciei_S31_bc26__testmultiplegenomes.RAST.CDS.2696 or Psychrobacter_glaciei_S31_bc26__testmultiplegenomes.RAST.CDS.919 or Psychrobacter_glaciei_S31_bc26__testmultiplegenomes.RAST.CDS.1627

22. 3-hydroxyacyl-CoA dehydratase (3-hydroxydecanoyl-CoA), EC 4.2.1.17, 4.2.1.74
   (S)-3-Hydroxydecanoyl-CoA <-> trans-Dec-2-enoyl-CoA + Water  (cytosol)
   Genes: (Psychrobacter_glaciei_S31_bc26__testmultiplegenomes.RAST.CDS.2249 or Psychrobacter_glaciei_S31_bc26__testmultiplegenomes.RAST.CDS.1707 or Psychrobacter_glaciei_S31_bc26__testmultiplegenomes.RAST.CDS.154 or Psychrobacter_glaciei_S31_bc26__testmultiplegenomes.RAST.CDS.2730 or Psychrobacter_glaciei_S31_bc26__testmultiplegenomes.RAST.CDS.1625) or Psychrobacter_glaciei_S31_bc26__testmultiplegenomes.RAST.CDS.1579

23. acyl-CoA dehydrogenase (dodecanoyl-CoA), EC 1.3.3.6, 1.3.8.7, 1.3.8.8
   Dodecanoyl-CoA (n-C12:0CoA) + Flavin adenine dinucleotide oxidized <-> trans-Dodec-2-enoyl-CoA + Flavin adenine dinucleotide reduced  (cytosol)
   Genes: Psychrobacter_glaciei_S31_bc26__testmultiplegenomes.RAST.CDS.272 or Psychrobacter_glaciei_S31_bc26__testmultiplegenomes.RAST.CDS.2541 or Psychrobacter_glaciei_S31_bc26__testmultiplegenomes.RAST.CDS.1493 or Psychrobacter_glaciei_S31_bc26__testmultiplegenomes.RAST.CDS.919 or Psychrobacter_glaciei_S31_bc26__testmultiplegenomes.RAST.CDS.2696 or Psychrobacter_glaciei_S31_bc26__testmultiplegenomes.RAST.CDS.1627

24. 3-hydroxyacyl-CoA dehydratase (3-hydroxydodecanoyl-CoA), EC 4.2.1.17, 4.2.1.74
   (S)-3-Hydroxydodecanoyl-CoA <-> trans-Dodec-2-enoyl-CoA + Water  (cytosol)
   Genes: (Psychrobacter_glaciei_S31_bc26__testmultiplegenomes.RAST.CDS.1707 or Psychrobacter_glaciei_S31_bc26__testmultiplegenomes.RAST.CDS.2249 or Psychrobacter_glaciei_S31_bc26__testmultiplegenomes.RAST.CDS.154 or Psychrobacter_glaciei_S31_bc26__testmultiplegenomes.RAST.CDS.1625 or Psychrobacter_glaciei_S31_bc26__testmultiplegenomes.RAST.CDS.2730) or Psychrobacter_glaciei_S31_bc26__testmultiplegenomes.RAST.CDS.1579

25. enoyl-[acyl-carrier-protein] reductase (NADH) (n-C10:0), EC 2.3.1.-
   proton + Nicotinamide adenine dinucleotide - reduced + trans-Dec-2-enoyl-[acyl-carrier protein] -> Decanoyl-ACP (n-C10:0ACP) + Nicotinamide adenine dinucleotide  (cytosol)
   Genes: Psychrobacter_glaciei_S31_bc26__testmultiplegenomes.RAST.CDS.1179

26. 3-oxoacyl-[acyl-carrier-protein] synthase (n-C12:0), EC 2.3.1.86
   Decanoyl-ACP (n-C10:0ACP) + proton + Malonyl-[acyl-carrier protein] -> 3-Oxododecanoyl-[acyl-carrier protein] + acyl carrier protein + Carbon dioxide  (cytosol)
   Genes: Psychrobacter_glaciei_S31_bc26__testmultiplegenomes.RAST.CDS.190 or Psychrobacter_glaciei_S31_bc26__testmultiplegenomes.RAST.CDS.99

27. 3-oxoacyl-[acyl-carrier-protein] reductase (n-C12:0), EC 1.1.1.100, 2.3.1.-, 2.3.1.85
   3-Oxododecanoyl-[acyl-carrier protein] + proton + Nicotinamide adenine dinucleotide phosphate - reduced <-> (R)-3-Hydroxydodecanoyl-[acyl-carrier protein] + Nicotinamide adenine dinucleotide phosphate  (cytosol)
   Genes: Psychrobacter_glaciei_S31_bc26__testmultiplegenomes.RAST.CDS.2041

28. 3-hydroxyacyl-[acyl-carrier-protein] dehydratase (n-C12:0), EC 2.3.1.-, 2.3.1.85, 2.3.1.86
   (R)-3-Hydroxydodecanoyl-[acyl-carrier protein] -> Water + trans-Dodec-2-enoyl-[acyl-carrier protein]  (cytosol)
   Genes: Psychrobacter_glaciei_S31_bc26__testmultiplegenomes.RAST.CDS.676

29. enoyl-[acyl-carrier-protein] reductase (NADH) (n-C12:0), EC 2.3.1.-
   proton + Nicotinamide adenine dinucleotide - reduced + trans-Dodec-2-enoyl-[acyl-carrier protein] -> Dodecanoyl-ACP (n-C12:0ACP) + Nicotinamide adenine dinucleotide  (cytosol)
   Genes: Psychrobacter_glaciei_S31_bc26__testmultiplegenomes.RAST.CDS.1179

30. 3-oxoacyl-[acyl-carrier-protein] synthase (n-C14:0), EC 2.3.1.86
   Dodecanoyl-ACP (n-C12:0ACP) + proton + Malonyl-[acyl-carrier protein] -> 3-Oxotetradecanoyl-[acyl-carrier protein] + acyl carrier protein + Carbon dioxide  (cytosol)
   Genes: Psychrobacter_glaciei_S31_bc26__testmultiplegenomes.RAST.CDS.190 or Psychrobacter_glaciei_S31_bc26__testmultiplegenomes.RAST.CDS.99

31. 3-oxoacyl-[acyl-carrier-protein] reductase (n-C14:0), EC 1.1.1.100, 2.3.1.-, 2.3.1.85
   3-Oxotetradecanoyl-[acyl-carrier protein] + proton + Nicotinamide adenine dinucleotide phosphate - reduced <-> (R)-3-Hydroxytetradecanoyl-[acyl-carrier protein] + Nicotinamide adenine dinucleotide phosphate  (cytosol)
   Genes: Psychrobacter_glaciei_S31_bc26__testmultiplegenomes.RAST.CDS.2041

32. acyl-[acyl-carrier-protein] synthetase  (n-C14:1), EC 6.2.1.20
   acyl carrier protein + ATP + tetradecenoate (n-C14:1) -> AMP + Diphosphate + cis-tetradec-7-enoyl-[acyl-carrier protein] (n-C14:1)  (cytosol)
   Genes: Psychrobacter_glaciei_S31_bc26__testmultiplegenomes.RAST.CDS.2040

33. acyl-[acyl-carrier-protein] synthetase  (n-C16:1)
   acyl carrier protein + ATP + Hexadecenoate (n-C16:1) -> AMP + cis-hexadec-9-enoyl-[acyl-carrier protein] (n-C16:1) + Diphosphate  (cytosol)
   Genes: Psychrobacter_glaciei_S31_bc26__testmultiplegenomes.RAST.CDS.2040

34. acyl-[acyl-carrier-protein] synthetase  (n-C12:0), EC 6.2.1.
   acyl carrier protein + ATP + laurate -> AMP + Dodecanoyl-ACP (n-C12:0ACP) + Diphosphate  (cytosol)
   Genes: Psychrobacter_glaciei_S31_bc26__testmultiplegenomes.RAST.CDS.2040

35. acyl-[acyl-carrier-protein] synthetase  (n-C10:0), EC 6.2.1.20
   acyl carrier protein + ATP + Decanoate (n-C10:0) -> AMP + Decanoyl-ACP (n-C10:0ACP) + Diphosphate  (cytosol)
   Genes: Psychrobacter_glaciei_S31_bc26__testmultiplegenomes.RAST.CDS.2040

36. 10-methyl-trans-undec-2-enoyl-ACPNAD+ oxidoreductase (A-specific)
   10-methyl-trans-undec-2-enoyl-ACP + proton + Nicotinamide adenine dinucleotide - reduced -> 10-methyl-undecanoyl-ACP + Nicotinamide adenine dinucleotide  (cytosol)
   Genes: Psychrobacter_glaciei_S31_bc26__testmultiplegenomes.RAST.CDS.1179

37. 12-methyl-trans-tridec-2-enoyl-ACPNAD+ oxidoreductase (A-specific)
   12-methyl-trans-tridec-2-enoyl-ACP + proton + Nicotinamide adenine dinucleotide - reduced -> 12-methyl-tridecanoyl-ACP + Nicotinamide adenine dinucleotide  (cytosol)
   Genes: Psychrobacter_glaciei_S31_bc26__testmultiplegenomes.RAST.CDS.1179

38. 12-methyl-trans-tetra-dec-2-enoyl-ACPNAD+ oxidoreductase (A-specific)
   12-methyl-trans-tetra-dec-2-enoyl-ACP + proton + Nicotinamide adenine dinucleotide - reduced -> 12-methyl-tetra-decanoyl-ACP + Nicotinamide adenine dinucleotide  (cytosol)
   Genes: Psychrobacter_glaciei_S31_bc26__testmultiplegenomes.RAST.CDS.1179

39. 13-methyl-trans-tetra-dec-2-enoyl-ACPNAD+ oxidoreductase (A-specific)
   13-methyl-trans-tetra-dec-2-enoyl-ACP + proton + Nicotinamide adenine dinucleotide - reduced -> 13-methyl-tetra-decanoyl-ACP + Nicotinamide adenine dinucleotide  (cytosol)
   Genes: Psychrobacter_glaciei_S31_bc26__testmultiplegenomes.RAST.CDS.1179

40. enoyl-[acyl-carrier-protein] reductase (NADH) (n-C14:0), EC 2.3.1.-
   proton + Nicotinamide adenine dinucleotide - reduced + trans-Tetradec-2-enoyl-[acyl-carrier protein] -> Myristoyl-ACP (n-C14:0ACP) + Nicotinamide adenine dinucleotide  (cytosol)
   Genes: Psychrobacter_glaciei_S31_bc26__testmultiplegenomes.RAST.CDS.1179

41. 3-oxoacyl-[acyl-carrier-protein] synthase (n-C16:0), EC 2.3.1.86
   proton + Malonyl-[acyl-carrier protein] + Myristoyl-ACP (n-C14:0ACP) -> 3-Oxohexadecanoyl-[acyl-carrier protein] + acyl carrier protein + Carbon dioxide  (cytosol)
   Genes: Psychrobacter_glaciei_S31_bc26__testmultiplegenomes.RAST.CDS.190 or Psychrobacter_glaciei_S31_bc26__testmultiplegenomes.RAST.CDS.99

42. 3-oxoacyl-[acyl-carrier-protein] reductase (n-C16:0), EC 1.1.1.100, 2.3.1.-, 2.3.1.85
   3-Oxohexadecanoyl-[acyl-carrier protein] + proton + Nicotinamide adenine dinucleotide phosphate - reduced <-> R-3-hydroxypalmitoyl-[acyl-carrier protein] + Nicotinamide adenine dinucleotide phosphate  (cytosol)
   Genes: Psychrobacter_glaciei_S31_bc26__testmultiplegenomes.RAST.CDS.2041

43. 3-hydroxyacyl-[acyl-carrier-protein] dehydratase (n-C16:0), EC 2.3.1.-, 2.3.1.85, 2.3.1.86
   R-3-hydroxypalmitoyl-[acyl-carrier protein] -> Water + trans-Hexadec-2-enoyl-[acyl-carrier protein]  (cytosol)
   Genes: Psychrobacter_glaciei_S31_bc26__testmultiplegenomes.RAST.CDS.676

44. enoyl-[acyl-carrier-protein] reductase (NADH) (n-C16:0), EC 1.3.1.9
   proton + Nicotinamide adenine dinucleotide - reduced + trans-Hexadec-2-enoyl-[acyl-carrier protein] -> Nicotinamide adenine dinucleotide + Palmitoyl-ACP (n-C16:0ACP)  (cytosol)
   Genes: Psychrobacter_glaciei_S31_bc26__testmultiplegenomes.RAST.CDS.1179

45. 3-oxoacyl-[acyl-carrier-protein] synthase (n-C18:0), EC 2.3.1.41
   proton + Malonyl-[acyl-carrier protein] + Palmitoyl-ACP (n-C16:0ACP) -> 3-Oxooctadecanoyl-[acyl-carrier protein] + acyl carrier protein + Carbon dioxide  (cytosol)
   Genes: Psychrobacter_glaciei_S31_bc26__testmultiplegenomes.RAST.CDS.190 or Psychrobacter_glaciei_S31_bc26__testmultiplegenomes.RAST.CDS.99

46. 3-oxoacyl-[acyl-carrier-protein] reductase (n-C18:0), EC 1.1.1.100
   3-Oxooctadecanoyl-[acyl-carrier protein] + proton + Nicotinamide adenine dinucleotide phosphate - reduced <-> (R)-3-Hydroxyoctadecanoyl-[acyl-carrier protein] + Nicotinamide adenine dinucleotide phosphate  (cytosol)
   Genes: Psychrobacter_glaciei_S31_bc26__testmultiplegenomes.RAST.CDS.2041

47. 3-hydroxyacyl-[acyl-carrier-protein] dehydratase (n-C18:0), EC 2.3.1.-, 4.2.1.-, 4.2.1.61
   (R)-3-Hydroxyoctadecanoyl-[acyl-carrier protein] -> Water + trans-octadec-2-enoyl-[acyl-carrier protein]  (cytosol)
   Genes: Psychrobacter_glaciei_S31_bc26__testmultiplegenomes.RAST.CDS.676

48. enoyl-[acyl-carrier-protein] reductase (NADH) (n-C18:0), EC 1.3.1.9
   proton + Nicotinamide adenine dinucleotide - reduced + trans-octadec-2-enoyl-[acyl-carrier protein] -> Nicotinamide adenine dinucleotide + Octadecanoyl-ACP (n-C18:0ACP)  (cytosol)
   Genes: Psychrobacter_glaciei_S31_bc26__testmultiplegenomes.RAST.CDS.1179

49. 14-methyl-trans-pentadec-2-enoyl-ACPNAD+ oxidoreductase (A-specific)
   14-methyl-trans-pentadec-2-enoyl-ACP + proton + Nicotinamide adenine dinucleotide - reduced -> 14-methyl-pentadecanoyl-ACP + Nicotinamide adenine dinucleotide  (cytosol)
   Genes: Psychrobacter_glaciei_S31_bc26__testmultiplegenomes.RAST.CDS.1179

50. 4-methyl-trans-pent-2-enoyl-ACPNAD+ oxidoreductase (A-specific)
   4-methyl-trans-pent-2-enoyl-ACP + proton + Nicotinamide adenine dinucleotide - reduced -> 4-methyl-pentanoyl-ACP + Nicotinamide adenine dinucleotide  (cytosol)
   Genes: Psychrobacter_glaciei_S31_bc26__testmultiplegenomes.RAST.CDS.1179

51. 6-methyl-trans-hept-2-enoyl-ACPNAD+ oxidoreductase (A-specific)
   6-methyl-trans-hept-2-enoyl-ACP + proton + Nicotinamide adenine dinucleotide - reduced -> 6-methyl-heptanoyl-ACP + Nicotinamide adenine dinucleotide  (cytosol)
   Genes: Psychrobacter_glaciei_S31_bc26__testmultiplegenomes.RAST.CDS.1179

52. 6-methyl-trans-oct-2-enoyl-ACPNAD+ oxidoreductase (A-specific)
   6-methyl-trans-oct-2-enoyl-ACP + proton + Nicotinamide adenine dinucleotide - reduced -> 6-methyl-octanoyl-ACP + Nicotinamide adenine dinucleotide  (cytosol)
   Genes: Psychrobacter_glaciei_S31_bc26__testmultiplegenomes.RAST.CDS.1179

53. 8-methyl-trans-dec-2-enoyl-ACPNAD+ oxidoreductase (A-specific)
   8-methyl-trans-dec-2-enoyl-ACP + proton + Nicotinamide adenine dinucleotide - reduced -> 8-methyl-decanoyl-ACP + Nicotinamide adenine dinucleotide  (cytosol)
   Genes: Psychrobacter_glaciei_S31_bc26__testmultiplegenomes.RAST.CDS.1179

54. 8-methyl-trans-non-2-enoyl-ACPNAD+ oxidoreductase (A-specific)
   8-methyl-trans-non-2-enoyl-ACP + proton + Nicotinamide adenine dinucleotide - reduced -> 8-methyl-nonanoyl-ACP + Nicotinamide adenine dinucleotide  (cytosol)
   Genes: Psychrobacter_glaciei_S31_bc26__testmultiplegenomes.RAST.CDS.1179

55. 9-methyl-trans-dec-2-enoyl-ACPNAD+ oxidoreductase (A-specific)
   9-methyl-trans-dec-2-enoyl-ACP + proton + Nicotinamide adenine dinucleotide - reduced -> 9-methyl-decanoyl-ACP + Nicotinamide adenine dinucleotide  (cytosol)
   Genes: Psychrobacter_glaciei_S31_bc26__testmultiplegenomes.RAST.CDS.1179

56. 3-hydroxyacyl-CoA dehydratase (3-hydroxyisobutyryl-CoA), EC 4.2.1.17
   2-Methylprop-2-enoyl-CoA + Water -> (S)-3-Hydroxyisobutyryl-CoA  (cytosol)
   Genes: Psychrobacter_glaciei_S31_bc26__testmultiplegenomes.RAST.CDS.1707 or Psychrobacter_glaciei_S31_bc26__testmultiplegenomes.RAST.CDS.2249 or Psychrobacter_glaciei_S31_bc26__testmultiplegenomes.RAST.CDS.154 or Psychrobacter_glaciei_S31_bc26__testmultiplegenomes.RAST.CDS.1625 or Psychrobacter_glaciei_S31_bc26__testmultiplegenomes.RAST.CDS.2730

57. 3-hydroxyacyl-CoA dehydratase (3-hydroxytetradecanoyl-CoA), EC 4.2.1.17, 4.2.1.74
   (S)-3-Hydroxytetradecanoyl-CoA <-> Water + trans-Tetradec-2-enoyl-CoA  (cytosol)
   Genes: (Psychrobacter_glaciei_S31_bc26__testmultiplegenomes.RAST.CDS.1707 or Psychrobacter_glaciei_S31_bc26__testmultiplegenomes.RAST.CDS.2249 or Psychrobacter_glaciei_S31_bc26__testmultiplegenomes.RAST.CDS.154 or Psychrobacter_glaciei_S31_bc26__testmultiplegenomes.RAST.CDS.1625 or Psychrobacter_glaciei_S31_bc26__testmultiplegenomes.RAST.CDS.2730) or Psychrobacter_glaciei_S31_bc26__testmultiplegenomes.RAST.CDS.1579

58. acyl-CoA dehydrogenase (tetradecanoyl-CoA), EC 1.3.3.6, 1.3.8.7, 1.3.8.8
   Flavin adenine dinucleotide oxidized + Tetradecanoyl-CoA (n-C14:0CoA) <-> Flavin adenine dinucleotide reduced + trans-Tetradec-2-enoyl-CoA  (cytosol)
   Genes: Psychrobacter_glaciei_S31_bc26__testmultiplegenomes.RAST.CDS.2541 or Psychrobacter_glaciei_S31_bc26__testmultiplegenomes.RAST.CDS.272 or Psychrobacter_glaciei_S31_bc26__testmultiplegenomes.RAST.CDS.2696 or Psychrobacter_glaciei_S31_bc26__testmultiplegenomes.RAST.CDS.919 or Psychrobacter_glaciei_S31_bc26__testmultiplegenomes.RAST.CDS.1493 or Psychrobacter_glaciei_S31_bc26__testmultiplegenomes.RAST.CDS.1627

59. 3-hydroxyacyl-CoA dehydratase (3-hydroxyhexadecanoyl-CoA), EC 4.2.1.17, 4.2.1.74
   (S)-3-Hydroxyhexadecanoyl-CoA <-> Water + trans-Hexadec-2-enoyl-CoA  (cytosol)
   Genes: (Psychrobacter_glaciei_S31_bc26__testmultiplegenomes.RAST.CDS.2730 or Psychrobacter_glaciei_S31_bc26__testmultiplegenomes.RAST.CDS.1625 or Psychrobacter_glaciei_S31_bc26__testmultiplegenomes.RAST.CDS.154 or Psychrobacter_glaciei_S31_bc26__testmultiplegenomes.RAST.CDS.2249 or Psychrobacter_glaciei_S31_bc26__testmultiplegenomes.RAST.CDS.1707) or Psychrobacter_glaciei_S31_bc26__testmultiplegenomes.RAST.CDS.1579

60. acyl-CoA dehydrogenase (hexadecanoyl-CoA), EC 1.3.3.6, 1.3.8.7, 1.3.8.8
   Flavin adenine dinucleotide oxidized + Palmitoyl-CoA (n-C16:0CoA) <-> Flavin adenine dinucleotide reduced + trans-Hexadec-2-enoyl-CoA  (cytosol)
   Genes: Psychrobacter_glaciei_S31_bc26__testmultiplegenomes.RAST.CDS.1627 or Psychrobacter_glaciei_S31_bc26__testmultiplegenomes.RAST.CDS.1493 or Psychrobacter_glaciei_S31_bc26__testmultiplegenomes.RAST.CDS.2696 or Psychrobacter_glaciei_S31_bc26__testmultiplegenomes.RAST.CDS.919 or Psychrobacter_glaciei_S31_bc26__testmultiplegenomes.RAST.CDS.272 or Psychrobacter_glaciei_S31_bc26__testmultiplegenomes.RAST.CDS.2541

61. 2-Methylprop-2-enoyl-CoA (2-Methylbut-2-enoyl-CoA)
   2-methylcrotonoyl-CoA(4-) + Water <-> (2S,3S)-3-hydroxy-2-methylbutanoyl-CoA(4-)  (cytosol)
   Genes: Psychrobacter_glaciei_S31_bc26__testmultiplegenomes.RAST.CDS.921 or (Psychrobacter_glaciei_S31_bc26__testmultiplegenomes.RAST.CDS.1625 or Psychrobacter_glaciei_S31_bc26__testmultiplegenomes.RAST.CDS.2730 or Psychrobacter_glaciei_S31_bc26__testmultiplegenomes.RAST.CDS.154 or Psychrobacter_glaciei_S31_bc26__testmultiplegenomes.RAST.CDS.1707 or Psychrobacter_glaciei_S31_bc26__testmultiplegenomes.RAST.CDS.2249)

62. 3-hydroxyacyl-CoA dehydrogenase (2-Methylacetoacetyl-CoA), EC 1.1.1.178, 1.1.1.35
   (2S,3S)-3-hydroxy-2-methylbutanoyl-CoA(4-) + Nicotinamide adenine dinucleotide <-> 2-methylacetoacetyl-CoA(4-) + proton + Nicotinamide adenine dinucleotide - reduced  (cytosol)
   Genes: (Psychrobacter_glaciei_S31_bc26__testmultiplegenomes.RAST.CDS.1348 or Psychrobacter_glaciei_S31_bc26__testmultiplegenomes.RAST.CDS.921 or Psychrobacter_glaciei_S31_bc26__testmultiplegenomes.RAST.CDS.1625 or Psychrobacter_glaciei_S31_bc26__testmultiplegenomes.RAST.CDS.154) and Psychrobacter_glaciei_S31_bc26__testmultiplegenomes.RAST.CDS.921

63. Fatty-Acid- Coenzyme A Ligase (Tetradecanoate)
   ATP + Coenzyme A + tetradecanoate (n-C14:0) -> AMP + Diphosphate + Tetradecanoyl-CoA (n-C14:0CoA)  (cytosol)
   Genes: Psychrobacter_glaciei_S31_bc26__testmultiplegenomes.RAST.CDS.236 or Psychrobacter_glaciei_S31_bc26__testmultiplegenomes.RAST.CDS.1489 or Psychrobacter_glaciei_S31_bc26__testmultiplegenomes.RAST.CDS.2462 or Psychrobacter_glaciei_S31_bc26__testmultiplegenomes.RAST.CDS.1488 or Psychrobacter_glaciei_S31_bc26__testmultiplegenomes.RAST.CDS.923 or Psychrobacter_glaciei_S31_bc26__testmultiplegenomes.RAST.CDS.2511 or Psychrobacter_glaciei_S31_bc26__testmultiplegenomes.RAST.CDS.238

64. C160 Fatty Acid Activation
   ATP + Coenzyme A + Hexadecanoate (n-C16:0) -> AMP + Palmitoyl-CoA (n-C16:0CoA) + Diphosphate  (cytosol)
   Genes: Psychrobacter_glaciei_S31_bc26__testmultiplegenomes.RAST.CDS.236 or Psychrobacter_glaciei_S31_bc26__testmultiplegenomes.RAST.CDS.1489 or Psychrobacter_glaciei_S31_bc26__testmultiplegenomes.RAST.CDS.2462 or Psychrobacter_glaciei_S31_bc26__testmultiplegenomes.RAST.CDS.1488 or Psychrobacter_glaciei_S31_bc26__testmultiplegenomes.RAST.CDS.2511 or Psychrobacter_glaciei_S31_bc26__testmultiplegenomes.RAST.CDS.923 or Psychrobacter_glaciei_S31_bc26__testmultiplegenomes.RAST.CDS.238

65. Fatty-Acid- Coenzyme A Ligase (Hexadecenoate)
   ATP + Coenzyme A + Hexadecenoate (n-C16:1) <-> AMP + Hexadecenoyl-CoA (n-C16:1CoA) + Diphosphate  (cytosol)
   Genes: Psychrobacter_glaciei_S31_bc26__testmultiplegenomes.RAST.CDS.236 or Psychrobacter_glaciei_S31_bc26__testmultiplegenomes.RAST.CDS.1489 or Psychrobacter_glaciei_S31_bc26__testmultiplegenomes.RAST.CDS.2462 or Psychrobacter_glaciei_S31_bc26__testmultiplegenomes.RAST.CDS.1488 or Psychrobacter_glaciei_S31_bc26__testmultiplegenomes.RAST.CDS.2511 or Psychrobacter_glaciei_S31_bc26__testmultiplegenomes.RAST.CDS.923 or Psychrobacter_glaciei_S31_bc26__testmultiplegenomes.RAST.CDS.238

66. C180 Fatty Acid Activation
   ATP + Coenzyme A + octadecanoate (n-C18:0) -> AMP + Diphosphate + Stearoyl-CoA (n-C18:0CoA)  (cytosol)
   Genes: Psychrobacter_glaciei_S31_bc26__testmultiplegenomes.RAST.CDS.238 or Psychrobacter_glaciei_S31_bc26__testmultiplegenomes.RAST.CDS.923 or Psychrobacter_glaciei_S31_bc26__testmultiplegenomes.RAST.CDS.2511 or Psychrobacter_glaciei_S31_bc26__testmultiplegenomes.RAST.CDS.1488 or Psychrobacter_glaciei_S31_bc26__testmultiplegenomes.RAST.CDS.1489 or Psychrobacter_glaciei_S31_bc26__testmultiplegenomes.RAST.CDS.2462 or Psychrobacter_glaciei_S31_bc26__testmultiplegenomes.RAST.CDS.236

67. C181 Fatty Acid Activation
   ATP + Coenzyme A + octadecenoate (n-C18:1) -> AMP + Octadecenoyl-CoA (n-C18:1CoA) + Diphosphate  (cytosol)
   Genes: Psychrobacter_glaciei_S31_bc26__testmultiplegenomes.RAST.CDS.236 or Psychrobacter_glaciei_S31_bc26__testmultiplegenomes.RAST.CDS.923 or Psychrobacter_glaciei_S31_bc26__testmultiplegenomes.RAST.CDS.2511 or Psychrobacter_glaciei_S31_bc26__testmultiplegenomes.RAST.CDS.238 or Psychrobacter_glaciei_S31_bc26__testmultiplegenomes.RAST.CDS.2462 or Psychrobacter_glaciei_S31_bc26__testmultiplegenomes.RAST.CDS.1489 or Psychrobacter_glaciei_S31_bc26__testmultiplegenomes.RAST.CDS.1488

68. fatty-acid--CoA ligase (ANTEISO15)
   ATP + Coenzyme A + Fatty acid (Anteiso-C15:0) <-> fa4coa,Anteiso-C15:0 CoA Anteisopentadecanoyl-CoA + AMP + Diphosphate  (cytosol)
   Genes: Psychrobacter_glaciei_S31_bc26__testmultiplegenomes.RAST.CDS.1489 or Psychrobacter_glaciei_S31_bc26__testmultiplegenomes.RAST.CDS.2462 or Psychrobacter_glaciei_S31_bc26__testmultiplegenomes.RAST.CDS.1488 or Psychrobacter_glaciei_S31_bc26__testmultiplegenomes.RAST.CDS.2511 or Psychrobacter_glaciei_S31_bc26__testmultiplegenomes.RAST.CDS.923 or Psychrobacter_glaciei_S31_bc26__testmultiplegenomes.RAST.CDS.238 or Psychrobacter_glaciei_S31_bc26__testmultiplegenomes.RAST.CDS.236

69. fatty-acid--CoA ligase (ANTEISO17)
   ATP + Coenzyme A + Fatty acid (Anteiso-C17:0) <-> fa12coa,Anteiso-C17:0 CoA Anteisoheptadecanoyl-CoA + AMP + Diphosphate  (cytosol)
   Genes: Psychrobacter_glaciei_S31_bc26__testmultiplegenomes.RAST.CDS.2462 or Psychrobacter_glaciei_S31_bc26__testmultiplegenomes.RAST.CDS.1489 or Psychrobacter_glaciei_S31_bc26__testmultiplegenomes.RAST.CDS.1488 or Psychrobacter_glaciei_S31_bc26__testmultiplegenomes.RAST.CDS.2511 or Psychrobacter_glaciei_S31_bc26__testmultiplegenomes.RAST.CDS.923 or Psychrobacter_glaciei_S31_bc26__testmultiplegenomes.RAST.CDS.238 or Psychrobacter_glaciei_S31_bc26__testmultiplegenomes.RAST.CDS.236

70. fatty-acid--CoA ligase (ISO14)
   ATP + Coenzyme A + Fatty acid (Iso-C14:0) <-> AMP + fa1coa,Iso-C14:0 CoA Isotetradecanoyl-CoA + Diphosphate  (cytosol)
   Genes: Psychrobacter_glaciei_S31_bc26__testmultiplegenomes.RAST.CDS.236 or Psychrobacter_glaciei_S31_bc26__testmultiplegenomes.RAST.CDS.1488 or Psychrobacter_glaciei_S31_bc26__testmultiplegenomes.RAST.CDS.2462 or Psychrobacter_glaciei_S31_bc26__testmultiplegenomes.RAST.CDS.1489 or Psychrobacter_glaciei_S31_bc26__testmultiplegenomes.RAST.CDS.238 or Psychrobacter_glaciei_S31_bc26__testmultiplegenomes.RAST.CDS.2511 or Psychrobacter_glaciei_S31_bc26__testmultiplegenomes.RAST.CDS.923

71. fatty-acid--CoA ligase (ISO15)
   ATP + Coenzyme A + Fatty acid (Iso-C15:0) <-> AMP + fa3coa,Iso-C15:0 CoA Isopentadecanoyl-CoA + Diphosphate  (cytosol)
   Genes: Psychrobacter_glaciei_S31_bc26__testmultiplegenomes.RAST.CDS.236 or Psychrobacter_glaciei_S31_bc26__testmultiplegenomes.RAST.CDS.1488 or Psychrobacter_glaciei_S31_bc26__testmultiplegenomes.RAST.CDS.2462 or Psychrobacter_glaciei_S31_bc26__testmultiplegenomes.RAST.CDS.1489 or Psychrobacter_glaciei_S31_bc26__testmultiplegenomes.RAST.CDS.238 or Psychrobacter_glaciei_S31_bc26__testmultiplegenomes.RAST.CDS.923 or Psychrobacter_glaciei_S31_bc26__testmultiplegenomes.RAST.CDS.2511

72. fatty-acid--CoA ligase (ISO16)
   ATP + Coenzyme A + Fatty acid (iso-C16:0) <-> AMP + fa6coa,Iso-C16:0 CoA Isohexadecanoyl-CoA + Diphosphate  (cytosol)
   Genes: Psychrobacter_glaciei_S31_bc26__testmultiplegenomes.RAST.CDS.236 or Psychrobacter_glaciei_S31_bc26__testmultiplegenomes.RAST.CDS.1488 or Psychrobacter_glaciei_S31_bc26__testmultiplegenomes.RAST.CDS.2462 or Psychrobacter_glaciei_S31_bc26__testmultiplegenomes.RAST.CDS.1489 or Psychrobacter_glaciei_S31_bc26__testmultiplegenomes.RAST.CDS.238 or Psychrobacter_glaciei_S31_bc26__testmultiplegenomes.RAST.CDS.923 or Psychrobacter_glaciei_S31_bc26__testmultiplegenomes.RAST.CDS.2511

73. fatty-acid--CoA ligase (ISO17)
   ATP + Coenzyme A + Fatty acid (Iso-C17:0) <-> AMP + fa11coa, Iso-C17:0 CoA Isoheptadecanoyl-CoA + Diphosphate  (cytosol)
   Genes: Psychrobacter_glaciei_S31_bc26__testmultiplegenomes.RAST.CDS.2511 or Psychrobacter_glaciei_S31_bc26__testmultiplegenomes.RAST.CDS.923 or Psychrobacter_glaciei_S31_bc26__testmultiplegenomes.RAST.CDS.238 or Psychrobacter_glaciei_S31_bc26__testmultiplegenomes.RAST.CDS.1489 or Psychrobacter_glaciei_S31_bc26__testmultiplegenomes.RAST.CDS.2462 or Psychrobacter_glaciei_S31_bc26__testmultiplegenomes.RAST.CDS.1488 or Psychrobacter_glaciei_S31_bc26__testmultiplegenomes.RAST.CDS.236

74. 3-hydroxyacyl-CoA dehydrogenase (acetoacetyl-CoA), EC 1.1.1.35
   Acetoacetyl-CoA + proton + Nicotinamide adenine dinucleotide - reduced <-> (S)-3-hydroxybutanoyl-CoA(4-) + Nicotinamide adenine dinucleotide  (cytosol)
   Genes: (Psychrobacter_glaciei_S31_bc26__testmultiplegenomes.RAST.CDS.1348 or Psychrobacter_glaciei_S31_bc26__testmultiplegenomes.RAST.CDS.921 or Psychrobacter_glaciei_S31_bc26__testmultiplegenomes.RAST.CDS.1625 or Psychrobacter_glaciei_S31_bc26__testmultiplegenomes.RAST.CDS.154) or (Psychrobacter_glaciei_S31_bc26__testmultiplegenomes.RAST.CDS.2730 or Psychrobacter_glaciei_S31_bc26__testmultiplegenomes.RAST.CDS.1625 or Psychrobacter_glaciei_S31_bc26__testmultiplegenomes.RAST.CDS.154 or Psychrobacter_glaciei_S31_bc26__testmultiplegenomes.RAST.CDS.2249 or Psychrobacter_glaciei_S31_bc26__testmultiplegenomes.RAST.CDS.1707)

75. 3-hydroxyacyl-CoA dehydratase (3-hydroxybutanoyl-CoA), EC 4.2.1.150, 4.2.1.17, 4.2.1.55
   (S)-3-hydroxybutanoyl-CoA(4-) <-> crotonoyl-CoA(4-) + Water  (cytosol)
   Genes: (Psychrobacter_glaciei_S31_bc26__testmultiplegenomes.RAST.CDS.1707 or Psychrobacter_glaciei_S31_bc26__testmultiplegenomes.RAST.CDS.2249 or Psychrobacter_glaciei_S31_bc26__testmultiplegenomes.RAST.CDS.154 or Psychrobacter_glaciei_S31_bc26__testmultiplegenomes.RAST.CDS.1625 or Psychrobacter_glaciei_S31_bc26__testmultiplegenomes.RAST.CDS.2730) or Psychrobacter_glaciei_S31_bc26__testmultiplegenomes.RAST.CDS.1579

76. 3-hydroxyacyl-CoA dehydrogenase (3-oxohexanoyl-CoA), EC 1.1.1.211, 1.1.1.35
   3-Oxohexanoyl-CoA + proton + Nicotinamide adenine dinucleotide - reduced <-> (S)-3-Hydroxyhexanoyl-CoA + Nicotinamide adenine dinucleotide  (cytosol)
   Genes: Psychrobacter_glaciei_S31_bc26__testmultiplegenomes.RAST.CDS.1348 or Psychrobacter_glaciei_S31_bc26__testmultiplegenomes.RAST.CDS.921 or Psychrobacter_glaciei_S31_bc26__testmultiplegenomes.RAST.CDS.1625 or Psychrobacter_glaciei_S31_bc26__testmultiplegenomes.RAST.CDS.154

77. 3-hydroxyadipyl-CoA dehydrogenase (NADH), EC 1.1.1.157, 1.1.1.35
   (3S)-3-Hydroxyadipyl-CoA + Nicotinamide adenine dinucleotide -> proton + Nicotinamide adenine dinucleotide - reduced + 3-Oxoadipyl-CoA  (cytosol)
   Genes: Psychrobacter_glaciei_S31_bc26__testmultiplegenomes.RAST.CDS.921 and (Psychrobacter_glaciei_S31_bc26__testmultiplegenomes.RAST.CDS.154 or Psychrobacter_glaciei_S31_bc26__testmultiplegenomes.RAST.CDS.1625 or Psychrobacter_glaciei_S31_bc26__testmultiplegenomes.RAST.CDS.921 or Psychrobacter_glaciei_S31_bc26__testmultiplegenomes.RAST.CDS.1348)

78. beta-ketoacyl-ACP synthase, EC 2.3.1.-, 2.3.1.179, 2.3.1.180
   Acetyl-ACP + proton + Malonyl-[acyl-carrier protein] -> acyl carrier protein + Acetoacetyl-ACP + Carbon dioxide  (cytosol)
   Genes: Psychrobacter_glaciei_S31_bc26__testmultiplegenomes.RAST.CDS.190 or Psychrobacter_glaciei_S31_bc26__testmultiplegenomes.RAST.CDS.99

79. 3-oxoacyl-[acyl-carrier-protein] reductase (n-C4:0), EC 1.1.1.100
   Acetoacetyl-ACP + proton + Nicotinamide adenine dinucleotide phosphate - reduced <-> (3R)-3-Hydroxyacyl-[acyl-carrier protein] + Nicotinamide adenine dinucleotide phosphate  (cytosol)
   Genes: Psychrobacter_glaciei_S31_bc26__testmultiplegenomes.RAST.CDS.2041

80. 3-hydroxyacyl-[acyl-carrier-protein] dehydratase (n-C4:0), EC 4.2.1.58
   (3R)-3-Hydroxyacyl-[acyl-carrier protein] -> But-2-enoyl-[acyl-carrier protein] + Water  (cytosol)
   Genes: Psychrobacter_glaciei_S31_bc26__testmultiplegenomes.RAST.CDS.676

81. enoyl-[acyl-carrier-protein] reductase (NADH) (n-C4:0), EC 2.3.1.-
   But-2-enoyl-[acyl-carrier protein] + proton + Nicotinamide adenine dinucleotide - reduced -> Butyryl-ACP (n-C4:0ACP) + Nicotinamide adenine dinucleotide  (cytosol)
   Genes: Psychrobacter_glaciei_S31_bc26__testmultiplegenomes.RAST.CDS.1179

82. 3-oxoacyl-[acyl-carrier-protein] synthase (n-C6:0), EC 2.3.1.86
   Butyryl-ACP (n-C4:0ACP) + proton + Malonyl-[acyl-carrier protein] -> 3-Oxohexanoyl-[acyl-carrier protein] + acyl carrier protein + Carbon dioxide  (cytosol)
   Genes: Psychrobacter_glaciei_S31_bc26__testmultiplegenomes.RAST.CDS.190 or Psychrobacter_glaciei_S31_bc26__testmultiplegenomes.RAST.CDS.99

83. 3-oxoacyl-[acyl-carrier-protein] reductase (n-C6:0), EC 1.1.1.100, 2.3.1.-, 2.3.1.85
   3-Oxohexanoyl-[acyl-carrier protein] + proton + Nicotinamide adenine dinucleotide phosphate - reduced <-> (R)-3-Hydroxyhexanoyl-[acyl-carrier protein] + Nicotinamide adenine dinucleotide phosphate  (cytosol)
   Genes: Psychrobacter_glaciei_S31_bc26__testmultiplegenomes.RAST.CDS.2041

84. 3-hydroxyacyl-[acyl-carrier-protein] dehydratase (n-C6:0), EC 2.3.1.-, 2.3.1.85, 2.3.1.86
   (R)-3-Hydroxyhexanoyl-[acyl-carrier protein] -> Water + trans-Hex-2-enoyl-[acyl-carrier protein]  (cytosol)
   Genes: Psychrobacter_glaciei_S31_bc26__testmultiplegenomes.RAST.CDS.676

85. enoyl-[acyl-carrier-protein] reductase (NADH) (n-C6:0), EC 2.3.1.-
   proton + Nicotinamide adenine dinucleotide - reduced + trans-Hex-2-enoyl-[acyl-carrier protein] -> Hexanoyl-ACP (n-C6:0ACP) + Nicotinamide adenine dinucleotide  (cytosol)
   Genes: Psychrobacter_glaciei_S31_bc26__testmultiplegenomes.RAST.CDS.1179

86. 3-oxoacyl-[acyl-carrier-protein] synthase (n-C8:0), EC 2.3.1.86
   proton + Hexanoyl-ACP (n-C6:0ACP) + Malonyl-[acyl-carrier protein] -> 3-Oxooctanoyl-[acyl-carrier protein] + acyl carrier protein + Carbon dioxide  (cytosol)
   Genes: Psychrobacter_glaciei_S31_bc26__testmultiplegenomes.RAST.CDS.190 or Psychrobacter_glaciei_S31_bc26__testmultiplegenomes.RAST.CDS.99

87. 3-oxoacyl-[acyl-carrier-protein] reductase (n-C8:0), EC 1.1.1.100, 2.3.1.-, 2.3.1.85
   3-Oxooctanoyl-[acyl-carrier protein] + proton + Nicotinamide adenine dinucleotide phosphate - reduced <-> (R)-3-Hydroxyoctanoyl-[acyl-carrier protein] + Nicotinamide adenine dinucleotide phosphate  (cytosol)
   Genes: Psychrobacter_glaciei_S31_bc26__testmultiplegenomes.RAST.CDS.2041

88. 3-hydroxyacyl-[acyl-carrier-protein] dehydratase (n-C8:0), EC 2.3.1.-, 2.3.1.85, 2.3.1.86
   (R)-3-Hydroxyoctanoyl-[acyl-carrier protein] -> Water + trans-Oct-2-enoyl-[acyl-carrier protein]  (cytosol)
   Genes: Psychrobacter_glaciei_S31_bc26__testmultiplegenomes.RAST.CDS.676

89. enoyl-[acyl-carrier-protein] reductase (NADH) (n-C8:0), EC 2.3.1.-
   proton + Nicotinamide adenine dinucleotide - reduced + trans-Oct-2-enoyl-[acyl-carrier protein] -> Nicotinamide adenine dinucleotide + Octanoyl-ACP (n-C8:0ACP)  (cytosol)
   Genes: Psychrobacter_glaciei_S31_bc26__testmultiplegenomes.RAST.CDS.1179

90. 3-oxoacyl-[acyl-carrier-protein] synthase (n-C10:0), EC 2.3.1.86
   proton + Malonyl-[acyl-carrier protein] + Octanoyl-ACP (n-C8:0ACP) -> 3-Oxodecanoyl-[acyl-carrier protein] + acyl carrier protein + Carbon dioxide  (cytosol)
   Genes: Psychrobacter_glaciei_S31_bc26__testmultiplegenomes.RAST.CDS.190 or Psychrobacter_glaciei_S31_bc26__testmultiplegenomes.RAST.CDS.99

91. 3-oxoacyl-[acyl-carrier-protein] reductase (n-C10:0), EC 1.1.1.100, 2.3.1.-, 2.3.1.85
   3-Oxodecanoyl-[acyl-carrier protein] + proton + Nicotinamide adenine dinucleotide phosphate - reduced <-> (R)-3-Hydroxydecanoyl-[acyl-carrier protein] + Nicotinamide adenine dinucleotide phosphate  (cytosol)
   Genes: Psychrobacter_glaciei_S31_bc26__testmultiplegenomes.RAST.CDS.2041